Protein biosynthesis > translation elongation > eEF1 aminoacyl-tRNA binding factor activity
Hordeum vulgare, MapMan bin assignment (PLAZA 5.0)

Identifier: 17.5.1
Parent bin: Protein biosynthesis > translation elongation
Child terms with annotated genes: Protein biosynthesis > translation elongation > eEF1 aminoacyl-tRNA binding factor activity > aminoacyl-tRNA binding factor (eEF1A) (7); Protein biosynthesis > translation elongation > eEF1 aminoacyl-tRNA binding factor activity > eEF1B eEF1A-GDP-recycling complex (5)

Protein biosynthesis > translation elongation > eEF1 aminoacyl-tRNA binding factor activity > aminoacyl-tRNA binding factor (eEF1A) (7):
Horvu_MOREX_5H01G594800, Horvu_MOREX_6H01G539100, Horvu_MOREX_2H01G085900, Horvu_MOREX_4H01G312200, Horvu_MOREX_5H01G594700, Horvu_MOREX_2H01G086200, Horvu_MOREX_4H01G312000

Protein biosynthesis > translation elongation > eEF1 aminoacyl-tRNA binding factor activity > eEF1B eEF1A-GDP-recycling complex (5):
Horvu_MOREX_2H01G146900 Horvu_MOREX_2H01G210500 Horvu_MOREX_6H01G232000 Horvu_MOREX_6H01G232200 Horvu_MOREX_7H01G506300
